# RNA polymerase - Trichlorobacter lovleyi
KEGG pathway glo03020
Organism: Trichlorobacter lovleyi (Prokaryotes > Bacteria > Thermodesulfobacteriota > Trichlorobacter)
Derived from the reference map by orthology, which does not show that the pathway is active here.
Class: Genetic Information Processing > Transcription

## Genes
- Glov_1339: DNA-directed RNA polymerase, beta subunit [K03043; EC 2.7.7.6]
- Glov_1340: DNA-directed RNA polymerase, beta' subunit [K03046; EC 2.7.7.6]
- Glov_1373: DNA-directed RNA polymerase, alpha subunit [K03040; EC 2.7.7.6]
- Glov_2285: DNA-directed RNA polymerase, omega subunit [K03060; EC 2.7.7.6]
